Peaxi162Scf00038g01650 targets
Petunia axillaris, PlantRegMap

Method: promoter scan with the factor's binding motif, no further support

Genes with the motif in their promoter (1007):
Peaxi162Scf00876g00021, Peaxi162Scf00423g00006, Peaxi162Scf00009g02720, Peaxi162Scf00115g00081, Peaxi162Scf00036g00222, Peaxi162Scf00376g00014, Peaxi162Scf00485g00043, Peaxi162Scf00027g00245, Peaxi162Scf00915g00247, Peaxi162Scf00450g00078, Peaxi162Scf01290g00250, Peaxi162Scf00207g00940, Peaxi162Scf00460g00061, Peaxi162Scf00043g02919, Peaxi162Scf00329g00814, Peaxi162Scf00361g00711, Peaxi162Scf00126g00002, Peaxi162Scf00013g00937, Peaxi162Scf00485g00037, Peaxi162Scf00136g02012, Peaxi162Scf00515g00315, Peaxi162Scf00126g00812, Peaxi162Scf00550g00428, Peaxi162Scf00904g00469, Peaxi162Scf00349g00074,
Peaxi162Scf00005g02513, Peaxi162Scf00406g00007, Peaxi162Scf00366g00011, Peaxi162Scf00080g01315, Peaxi162Scf00042g00077, Peaxi162Scf01310g00029, Peaxi162Scf00673g00124, Peaxi162Scf01619g00009, Peaxi162Scf00073g02128, Peaxi162Scf00610g00015, Peaxi162Scf00004g00343, Peaxi162Scf01503g00019, Peaxi162Scf00274g00623, Peaxi162Scf00003g05232, Peaxi162Scf00175g00122, Peaxi162Scf00261g01113, Peaxi162Scf00416g00118, Peaxi162Scf00051g00732, Peaxi162Scf00903g00005, Peaxi162Scf00818g10014, Peaxi162Scf00130g00824, Peaxi162Scf00684g00049, Peaxi162Scf00000g05114, Peaxi162Scf00235g00733, Peaxi162Scf00244g00104,
Peaxi162Scf00828g00316, Peaxi162Scf00225g00086, Peaxi162Scf00549g00311, Peaxi162Scf00020g00152, Peaxi162Scf00038g01129, Peaxi162Scf00008g00001, Peaxi162Scf00362g01132, Peaxi162Scf00118g01313, Peaxi162Scf00797g00115, Peaxi162Scf00050g00632, Peaxi162Scf00078g00927, Peaxi162Scf00647g00139, Peaxi162Scf00505g00212, Peaxi162Scf00773g00063, Peaxi162Scf00127g00166, Peaxi162Scf00537g00419, Peaxi162Scf00160g00517, Peaxi162Scf00071g00066, Peaxi162Scf00343g00059, Peaxi162Scf00267g01227, Peaxi162Scf00078g00243, Peaxi162Scf00154g00019, Peaxi162Scf00106g00075, Peaxi162Scf00016g02216, Peaxi162Scf00071g00098,
Peaxi162Scf00049g00029, Peaxi162Scf00238g00023, Peaxi162Scf00016g01355, Peaxi162Scf00209g00020, Peaxi162Scf00324g00720, Peaxi162Scf00331g01118, Peaxi162Scf00152g00932, Peaxi162Scf00629g00026, Peaxi162Scf00224g00062, Peaxi162Scf00045g02036, Peaxi162Scf00158g00011, Peaxi162Scf01056g00241, Peaxi162Scf01096g00316, Peaxi162Scf00218g00415, Peaxi162Scf00182g00119, Peaxi162Scf00011g00942, Peaxi162Scf01099g00002, Peaxi162Scf01204g00001, Peaxi162Scf00074g00626, Peaxi162Scf01586g00007, Peaxi162Scf00171g00341, Peaxi162Scf00030g00611, Peaxi162Scf00367g00088, Peaxi162Scf00538g00033, Peaxi162Scf00011g01534,
Peaxi162Scf00014g00811, Peaxi162Scf01340g00216, Peaxi162Scf00962g00311, Peaxi162Scf00015g01034, Peaxi162Scf01156g00314, Peaxi162Scf00153g01025, Peaxi162Scf00455g00122, Peaxi162Scf00434g00217, Peaxi162Scf01064g00117, Peaxi162Scf00244g01216, Peaxi162Scf00190g00112, Peaxi162Scf00265g00313, Peaxi162Scf01320g00002, Peaxi162Scf00117g00178, Peaxi162Scf00088g00056, Peaxi162Scf00374g00514, Peaxi162Scf00191g01319, Peaxi162Scf00166g00035, Peaxi162Scf01038g00149, Peaxi162Scf00063g00121, Peaxi162Scf00078g00078, Peaxi162Scf00091g00118, Peaxi162Scf00620g00539, Peaxi162Scf00104g00816, Peaxi162Scf00353g00735,
Peaxi162Scf00216g00145, Peaxi162Scf00011g00045, Peaxi162Scf00498g00620, Peaxi162Scf00314g00838, Peaxi162Scf00032g00202, Peaxi162Scf00379g00015, Peaxi162Scf00469g00532, Peaxi162Scf00184g00513, Peaxi162Scf00009g02419, Peaxi162Scf00340g00025, Peaxi162Scf00084g01017, Peaxi162Scf00362g00720, Peaxi162Scf00439g00527, Peaxi162Scf00549g00428, Peaxi162Scf00227g00212, Peaxi162Scf00037g00031, Peaxi162Scf00297g00098, Peaxi162Scf00169g00317, Peaxi162Scf00347g00120, Peaxi162Scf00780g00017, Peaxi162Scf00064g00530, Peaxi162Scf00833g00024, Peaxi162Scf00740g00015, Peaxi162Scf00091g00312, Peaxi162Scf00169g00823,
Peaxi162Scf00469g00412, Peaxi162Scf00745g00863, Peaxi162Scf01061g00134, Peaxi162Scf00643g00430, Peaxi162Scf00691g00121, Peaxi162Scf01079g00214, Peaxi162Scf00351g00017, Peaxi162Scf00102g01544, Peaxi162Scf00407g00625, Peaxi162Scf00711g00113, Peaxi162Scf00592g00441, Peaxi162Scf01142g00028, Peaxi162Scf00139g00098, Peaxi162Scf00222g00624, Peaxi162Scf00007g02125, Peaxi162Scf00987g00035, Peaxi162Scf00486g00315, Peaxi162Scf00635g00056, Peaxi162Scf00007g02128, Peaxi162Scf00886g00003, Peaxi162Scf00203g00046, Peaxi162Scf00237g02224, Peaxi162Scf00051g00193, Peaxi162Scf00825g00423, Peaxi162Scf00213g01026,
Peaxi162Scf00258g00098, Peaxi162Scf00911g00316, Peaxi162Scf01310g00021, Peaxi162Scf00744g00347, Peaxi162Scf00330g00028, Peaxi162Scf00065g01522, Peaxi162Scf00038g00222, Peaxi162Scf00781g00043, Peaxi162Scf00385g00621, Peaxi162Scf00853g00008, Peaxi162Scf00493g00434, Peaxi162Scf00334g00421, Peaxi162Scf00580g00039, Peaxi162Scf00013g01241, Peaxi162Scf00196g00088, Peaxi162Scf00007g00934, Peaxi162Scf00003g03332, Peaxi162Scf00717g00016, Peaxi162Scf00153g01033, Peaxi162Scf00191g00077, Peaxi162Scf00401g00118, Peaxi162Scf01464g00028, Peaxi162Scf00294g00627, Peaxi162Scf00420g00742, Peaxi162Scf00015g00816,
Peaxi162Scf00284g00073, Peaxi162Scf00000g06410, Peaxi162Scf00123g00035, Peaxi162Scf00164g01517, Peaxi162Scf00003g03631, Peaxi162Scf00012g00326, Peaxi162Scf00284g00135, Peaxi162Scf01030g00012, Peaxi162Scf00713g00018, Peaxi162Scf00078g01219, Peaxi162Scf01018t00011, Peaxi162Scf00207g01622, Peaxi162Scf00744g00337, Peaxi162Scf00287g00127, Peaxi162Scf02201g00002, Peaxi162Scf00961g00415, Peaxi162Scf00265g00015, Peaxi162Scf00784g00034, Peaxi162Scf00518g00025, Peaxi162Scf00047g00519, Peaxi162Scf00108g00420, Peaxi162Scf00058g02111, Peaxi162Scf00280g00034, Peaxi162Scf00580g00512, Peaxi162Scf00003g00002,
Peaxi162Scf00160g00840, Peaxi162Scf00446g00412, Peaxi162Scf01211g00129, Peaxi162Scf00225g00032, Peaxi162Scf00471g00004, Peaxi162Scf00047g01611, Peaxi162Scf01313g00241, Peaxi162Scf00988g00210, Peaxi162Scf00106g00326, Peaxi162Scf00169g00512, Peaxi162Scf00311g00045, Peaxi162Scf00397g00424, Peaxi162Scf00058g00263, Peaxi162Scf00442g00622, Peaxi162Scf00252g00023, Peaxi162Scf00428g01020, Peaxi162Scf00076g00214, Peaxi162Scf00592g00451, Peaxi162Scf00451g00083, Peaxi162Scf00102g01550, Peaxi162Scf00075g00208, Peaxi162Scf00007g00263, Peaxi162Scf00185g01121, Peaxi162Scf00371g00721, Peaxi162Scf00003g00218,
Peaxi162Scf00174g01017, Peaxi162Scf00408g00320, Peaxi162Scf00045g02436, Peaxi162Scf00145g01111, Peaxi162Scf00213g01612, Peaxi162Scf00457g00215, Peaxi162Scf01533g00025, Peaxi162Scf00233g00082, Peaxi162Scf00139g00713, Peaxi162Scf00689g00224, Peaxi162Scf00198g01525, Peaxi162Scf00189g01217, Peaxi162Scf00811g00317, Peaxi162Scf00019g00226, Peaxi162Scf00708g00311, Peaxi162Scf00058g01219, Peaxi162Scf00152g00825, Peaxi162Scf00008g00417, Peaxi162Scf00318g00410, Peaxi162Scf00201g00329, Peaxi162Scf00935g00511, Peaxi162Scf00098g01534, Peaxi162Scf00002g00372, Peaxi162Scf00170g01223, Peaxi162Scf00668g00311,
Peaxi162Scf00106g00312, Peaxi162Scf00118g01811, Peaxi162Scf00331g00086, Peaxi162Scf00067g00104, Peaxi162Scf00666g00008, Peaxi162Scf00046g00719, Peaxi162Scf00350g00110, Peaxi162Scf00240g00106, Peaxi162Scf00828g00019, Peaxi162Scf00073g01730, Peaxi162Scf00083g00717, Peaxi162Scf00003g03747, Peaxi162Scf00134g00914, Peaxi162Scf00589g00055, Peaxi162Scf00542g00067, Peaxi162Scf01274g00012, Peaxi162Scf00001g00152, Peaxi162Scf01517g00138, Peaxi162Scf00569g00015, Peaxi162Scf00889g00013, Peaxi162Scf00047g00053, Peaxi162Scf00788g00012, Peaxi162Scf01502g00007, Peaxi162Scf00469g00137, Peaxi162Scf00381g00038,
Peaxi162Scf00231g01222, Peaxi162Scf01514g00021, Peaxi162Scf00169g00625, Peaxi162Scf00695g00009, Peaxi162Scf00003g01818, Peaxi162Scf00402g00084, Peaxi162Scf00075g00209, Peaxi162Scf00194g00726, Peaxi162Scf00121g01412, Peaxi162Scf00208g00132, Peaxi162Scf00127g00206, Peaxi162Scf00469g00823, Peaxi162Scf00942g00121, Peaxi162Scf00538g00532, Peaxi162Scf00563g00533, Peaxi162Scf00173g00068, Peaxi162Scf00041g00229, Peaxi162Scf00322g00027, Peaxi162Scf00003g02441, Peaxi162Scf00369g00124, Peaxi162Scf00710g00415, Peaxi162Scf00141g00331, Peaxi162Scf00648g00119, Peaxi162Scf00362g00434, Peaxi162Scf00816g00014,
Peaxi162Scf00205g00121, Peaxi162Scf00019g00184, Peaxi162Scf00566g00051, Peaxi162Scf00041g00131, Peaxi162Scf00102g01858, Peaxi162Scf00014g10124, Peaxi162Scf00803g00422, Peaxi162Scf00505g00004, Peaxi162Scf00322g01517, Peaxi162Scf00158g00413, Peaxi162Scf00167g01322, Peaxi162Scf00254g00038, Peaxi162Scf00286g01031, Peaxi162Scf01051g00144, Peaxi162Scf00008g00043, Peaxi162Scf00069g01828, Peaxi162Scf00088g00614, Peaxi162Scf00444g00425, Peaxi162Scf00592g00463, Peaxi162Scf01042g00115, Peaxi162Scf01667g00009, Peaxi162Scf00003g03230, Peaxi162Scf00362g00356, Peaxi162Scf01411g00005, Peaxi162Scf00180g00710,
Peaxi162Scf00077g00117, Peaxi162Scf00003g01126, Peaxi162Scf00264g00010, Peaxi162Scf00008g00012, Peaxi162Scf00033g01410, Peaxi162Scf01039g00226, Peaxi162Scf00192g00149, Peaxi162Scf00066g01519, Peaxi162Scf00039g00072, Peaxi162Scf00813g00223, Peaxi162Scf00242g00914, Peaxi162Scf00585g00097, Peaxi162Scf00253g00318, Peaxi162Scf00154g01149, Peaxi162Scf00211g00315, Peaxi162Scf00180g00311, Peaxi162Scf00102g00189, Peaxi162Scf00067g00113, Peaxi162Scf00110g00034, Peaxi162Scf00745g00012, Peaxi162Scf00071g00945, Peaxi162Scf00194g00512, Peaxi162Scf00294g00625, Peaxi162Scf00403g00063, Peaxi162Scf00351g00911,
Peaxi162Scf00047g02451, Peaxi162Scf00649g00057, Peaxi162Scf00153g01839, Peaxi162Scf00542g00059, Peaxi162Scf00094g01013, Peaxi162Scf00573g00063, Peaxi162Scf00338t00021, Peaxi162Scf00314g01032, Peaxi162Scf01514g00005, Peaxi162Scf01290g00012, Peaxi162Scf01821g00020, Peaxi162Scf00105g00511, Peaxi162Scf00000g00345, Peaxi162Scf00558g00118, Peaxi162Scf00223g01514, Peaxi162Scf00876g00431, Peaxi162Scf00402g00943, Peaxi162Scf00249g00111, Peaxi162Scf00001g00434, Peaxi162Scf00700g00311, Peaxi162Scf00050g00158, Peaxi162Scf00007g01343, Peaxi162Scf01023g00111, Peaxi162Scf00027g00184, Peaxi162Scf00007g00172,
Peaxi162Scf00014g00165, Peaxi162Scf00194g00939, Peaxi162Scf00081g02111, Peaxi162Scf00463g00128, Peaxi162Scf00016g02837, Peaxi162Scf00008g00488, Peaxi162Scf00128g01745, Peaxi162Scf00198g01030, Peaxi162Scf00132g00116, Peaxi162Scf00570g00315, Peaxi162Scf00395g00069, Peaxi162Scf00904g00471, Peaxi162Scf00129g01027, Peaxi162Scf00364g10015, Peaxi162Scf00065g00077, Peaxi162Scf00742g00027, Peaxi162Scf00338g00228, Peaxi162Scf00328g00414, Peaxi162Scf00310g00820, Peaxi162Scf00692g00024, Peaxi162Scf00080g00166, Peaxi162Scf00696g00013, Peaxi162Scf00103g01918, Peaxi162Scf00033g01611, Peaxi162Scf00111g00222,
Peaxi162Scf00038g01959, Peaxi162Scf00593g00034, Peaxi162Scf00066g01714, Peaxi162Scf00001g04112, Peaxi162Scf00618g00525, Peaxi162Scf00222g00123, Peaxi162Scf03295g00001, Peaxi162Scf00299g00235, Peaxi162Scf00359g00410, Peaxi162Scf00203g01423, Peaxi162Scf00875g00318, Peaxi162Scf00772g00067, Peaxi162Scf00004g01815, Peaxi162Scf00415g00084, Peaxi162Scf01163g00012, Peaxi162Scf00689g00337, Peaxi162Scf00978g00427, Peaxi162Scf00459g00122, Peaxi162Scf00207g00728, Peaxi162Scf00602g00421, Peaxi162Scf00354g00084, Peaxi162Scf00419g00813, Peaxi162Scf00839g00019, Peaxi162Scf00310g00823, Peaxi162Scf00858g00312,
Peaxi162Scf00080g01212, Peaxi162Scf00069g00167, Peaxi162Scf00879g00020, Peaxi162Scf00244g00019, Peaxi162Scf00007g00633, Peaxi162Scf01075g00007, Peaxi162Scf00916g00219, Peaxi162Scf00023g00718, Peaxi162Scf00016g00211, Peaxi162Scf00762g00111, Peaxi162Scf00105g00615, Peaxi162Scf00051g00621, Peaxi162Scf00160g01756, Peaxi162Scf00811g00453, Peaxi162Scf00191g00103, Peaxi162Scf00998g00006, Peaxi162Scf00114g00001, Peaxi162Scf00228g00019, Peaxi162Scf00030g00152, Peaxi162Scf00131g00101, Peaxi162Scf00088g00518, Peaxi162Scf00062g01417, Peaxi162Scf00074g00929, Peaxi162Scf00853g00424, Peaxi162Scf00472g00222,
Peaxi162Scf00406g00069, Peaxi162Scf00413g00085, Peaxi162Scf00525g00021, Peaxi162Scf00032g01118, Peaxi162Scf00038g01715, Peaxi162Scf00062g02212, Peaxi162Scf00398g00717, Peaxi162Scf00711g00052, Peaxi162Scf00086g00435, Peaxi162Scf00085g00171, Peaxi162Scf00062g00113, Peaxi162Scf00167g00069, Peaxi162Scf00130g01216, Peaxi162Scf00037g00637, Peaxi162Scf00122g00251, Peaxi162Scf00957g00022, Peaxi162Scf01356g00004, Peaxi162Scf00599g00008, Peaxi162Scf00126g01030, Peaxi162Scf00822g00314, Peaxi162Scf00365g00076, Peaxi162Scf00051g00198, Peaxi162Scf00892g00009, Peaxi162Scf00264g00045, Peaxi162Scf00038g00837,
Peaxi162Scf01064g00027, Peaxi162Scf00744g00227, Peaxi162Scf00003g02427, Peaxi162Scf00417g01020, Peaxi162Scf00362g00038, Peaxi162Scf00683g00240, Peaxi162Scf00025g00286, Peaxi162Scf01029g00016, Peaxi162Scf00218g01010, Peaxi162Scf00378g00417, Peaxi162Scf00023g00825, Peaxi162Scf00262g00149, Peaxi162Scf00095g00135, Peaxi162Scf01246g00007, Peaxi162Scf00953g00416, Peaxi162Scf00517g10021, Peaxi162Scf00705g00062, Peaxi162Scf00385g00415, Peaxi162Scf02754g00013, Peaxi162Scf00045g00112, Peaxi162Scf00662g00015, Peaxi162Scf00015t00312, Peaxi162Scf00063g00213, Peaxi162Scf00677g00011, Peaxi162Scf00119g00025,
Peaxi162Scf00029g00113, Peaxi162Scf00050g00633, Peaxi162Scf00497g00086, Peaxi162Scf00445g00412, Peaxi162Scf00170g00412, Peaxi162Scf00845g00116, Peaxi162Scf00029g00287, Peaxi162Scf00202g00095, Peaxi162Scf00053g01410, Peaxi162Scf00083g00513, Peaxi162Scf00004g00362, Peaxi162Scf01691g00007, Peaxi162Scf00081g00064, Peaxi162Scf00175g01035, Peaxi162Scf00326g00052, Peaxi162Scf00030g02723, Peaxi162Scf00233g00105, Peaxi162Scf00176t00041, Peaxi162Scf00066g01129, Peaxi162Scf00346g00416, Peaxi162Scf00472g00077, Peaxi162Scf00392g00414, Peaxi162Scf00406g00314, Peaxi162Scf00218g01216, Peaxi162Scf00045g01112,
Peaxi162Scf00957g00032, Peaxi162Scf00129g00713, Peaxi162Scf00477g00820, Peaxi162Scf00106g00037, Peaxi162Scf00269g01526, Peaxi162Scf01434g00017, Peaxi162Scf00286g00937, Peaxi162Scf00179g01016, Peaxi162Scf00530g00820, Peaxi162Scf00369g00065, Peaxi162Scf01399g00019, Peaxi162Scf01216g00064, Peaxi162Scf00822g00053, Peaxi162Scf00171g00050, Peaxi162Scf00158g00811, Peaxi162Scf00125g01324, Peaxi162Scf00128g00445, Peaxi162Scf00013g00510, Peaxi162Scf00000g03512, Peaxi162Scf00158g00067, Peaxi162Scf00089g01740, Peaxi162Scf00553g00813, Peaxi162Scf01563g00005, Peaxi162Scf00106g00322, Peaxi162Scf00284g01042,
Peaxi162Scf00092g01415, Peaxi162Scf00483g00315, Peaxi162Scf00488g00815, Peaxi162Scf00742g00213, Peaxi162Scf00165g01726, Peaxi162Scf00015g00069, Peaxi162Scf00164g00088, Peaxi162Scf00267g00138, Peaxi162Scf00700g00531, Peaxi162Scf00680g00057, Peaxi162Scf00578g00007, Peaxi162Scf00071g00117, Peaxi162Scf00372g01012, Peaxi162Scf00983g00026, Peaxi162Scf00188g01219, Peaxi162Scf00332t00031, Peaxi162Scf00140g01119, Peaxi162Scf00262g00025, Peaxi162Scf00073g01731, Peaxi162Scf00160g00837, Peaxi162Scf00981g00024, Peaxi162Scf00111g00715, Peaxi162Scf01413g00006, Peaxi162Scf00119g00626, Peaxi162Scf00588g01111,
Peaxi162Scf00496g00003, Peaxi162Scf00302g00017, Peaxi162Scf00352g00711, Peaxi162Scf00957g00331, Peaxi162Scf00110g00158, Peaxi162Scf00250g00029, Peaxi162Scf00598g00071, Peaxi162Scf01183g00125, Peaxi162Scf00794g00315, Peaxi162Scf00289g00084, Peaxi162Scf00256g00063, Peaxi162Scf00688g00310, Peaxi162Scf00314g00638, Peaxi162Scf01073g00030, Peaxi162Scf00098g00072, Peaxi162Scf00159g01112, Peaxi162Scf00044t00232, Peaxi162Scf00714g00618, Peaxi162Scf00178g00613, Peaxi162Scf00585g00513, Peaxi162Scf00725g00019, Peaxi162Scf00811g00336, Peaxi162Scf00763g00328, Peaxi162Scf00304g01023, Peaxi162Scf00301g00622,
Peaxi162Scf00907g00024, Peaxi162Scf00241g00072, Peaxi162Scf01112g00136, Peaxi162Scf00246g00045, Peaxi162Scf01347g00124, Peaxi162Scf00592g00447, Peaxi162Scf01694g00020, Peaxi162Scf00332g00428, Peaxi162Scf00244g00910, Peaxi162Scf00107g00039, Peaxi162Scf00084g00007, Peaxi162Scf00583g00534, Peaxi162Scf00062g01115, Peaxi162Scf00875g00230, Peaxi162Scf00066g01936, Peaxi162Scf00002g03915, Peaxi162Scf00089g00152, Peaxi162Scf00288g00045, Peaxi162Scf00198g01529, Peaxi162Scf00802g00113, Peaxi162Scf01030g00120, Peaxi162Scf00531g00210, Peaxi162Scf00198t00114, Peaxi162Scf00825g00234, Peaxi162Scf00048g00049,
Peaxi162Scf00751g00412, Peaxi162Scf00089g00329, Peaxi162Scf00689g00222, Peaxi162Scf00013g03324, Peaxi162Scf01276g00029, Peaxi162Scf00169g00066, Peaxi162Scf00170g01336, Peaxi162Scf00827g00057, Peaxi162Scf00031g00242, Peaxi162Scf00030g01016, Peaxi162Scf00185g00827, Peaxi162Scf00558g00218, Peaxi162Scf00407g00626, Peaxi162Scf00074g00542, Peaxi162Scf00070g00025, Peaxi162Scf00818g00215, Peaxi162Scf00916g00012, Peaxi162Scf00120g00071, Peaxi162Scf00207g01364, Peaxi162Scf00063g00310, Peaxi162Scf00944g00138, Peaxi162Scf00519g00425, Peaxi162Scf00152g00132, Peaxi162Scf00024g00157, Peaxi162Scf00711g00212,
Peaxi162Scf00208g00068, Peaxi162Scf00059g00126, Peaxi162Scf00747g00120, Peaxi162Scf01048g00002, Peaxi162Scf00020g00816, Peaxi162Scf00016g03019, Peaxi162Scf00029g02618, Peaxi162Scf00141g01327, Peaxi162Scf00014g00121, Peaxi162Scf00095g00221, Peaxi162Scf00998g00012, Peaxi162Scf00958g00036, Peaxi162Scf00446g00053, Peaxi162Scf00463g00001, Peaxi162Scf00327g00122, Peaxi162Scf00128g01228, Peaxi162Scf00071g00073, Peaxi162Scf00066g01812, Peaxi162Scf00176g00025, Peaxi162Scf00889g00228, Peaxi162Scf00347g00416, Peaxi162Scf00039g01322, Peaxi162Scf00618g00717, Peaxi162Scf00061g00104, Peaxi162Scf00074g01622,
Peaxi162Scf00081g02225, Peaxi162Scf00160g01336, Peaxi162Scf00045g00121, Peaxi162Scf00716g00018, Peaxi162Scf00129g01233, Peaxi162Scf00015g02512, Peaxi162Scf00031g00185, Peaxi162Scf00984g00020, Peaxi162Scf01147g00017, Peaxi162Scf00461g00057, Peaxi162Scf00225g00143, Peaxi162Scf00117g00315, Peaxi162Scf00786g00028, Peaxi162Scf00433g00096, Peaxi162Scf00534g00015, Peaxi162Scf00041g01510, Peaxi162Scf00232g00227, Peaxi162Scf00139g01120, Peaxi162Scf00220g00411, Peaxi162Scf00285g00930, Peaxi162Scf00122t00062, Peaxi162Scf00068g02417, Peaxi162Scf00687g00057, Peaxi162Scf00183g00419, Peaxi162Scf00130g01210,
Peaxi162Scf00343g00049, Peaxi162Scf00152g01637, Peaxi162Scf00527g00616, Peaxi162Scf00788g00022, Peaxi162Scf00098g00148, Peaxi162Scf00643g00323, Peaxi162Scf00071g00719, Peaxi162Scf00107g01320, Peaxi162Scf00998g00140, Peaxi162Scf00689g00018, Peaxi162Scf00329g00813, Peaxi162Scf00908g00016, Peaxi162Scf00131g00137, Peaxi162Scf00180g00010, Peaxi162Scf00132g00719, Peaxi162Scf00235g00723, Peaxi162Scf00038g00002, Peaxi162Scf00224g00612, Peaxi162Scf00009g00812, Peaxi162Scf01026g00266, Peaxi162Scf00780g00014, Peaxi162Scf00178g01719, Peaxi162Scf00332g00426, Peaxi162Scf00069g01339, Peaxi162Scf00089g01520,
Peaxi162Scf00575g00619, Peaxi162Scf00672g00515, Peaxi162Scf00789g00619, Peaxi162Scf00136g00113, Peaxi162Scf00201g00234, Peaxi162Scf00241g00325, Peaxi162Scf00270g00419, Peaxi162Scf00232g00104, Peaxi162Scf00001g00510, Peaxi162Scf00516g00042, Peaxi162Scf00516g00651, Peaxi162Scf00127g00019, Peaxi162Scf00490g00028, Peaxi162Scf00172g00079, Peaxi162Scf00589g00221, Peaxi162Scf00196g00322, Peaxi162Scf00265g00012, Peaxi162Scf00013g01026, Peaxi162Scf00133g00525, Peaxi162Scf00020g01812, Peaxi162Scf00034g01115, Peaxi162Scf00968g00212, Peaxi162Scf00111g01320, Peaxi162Scf00415g00011, Peaxi162Scf00047g00340,
Peaxi162Scf00220g00229, Peaxi162Scf01006g00315, Peaxi162Scf00724g00042, Peaxi162Scf00131g00719, Peaxi162Scf00391g00320, Peaxi162Scf00032g00214, Peaxi162Scf00050g02225, Peaxi162Scf00073g00226, Peaxi162Scf00010g00269, Peaxi162Scf00009g02530, Peaxi162Scf00312g00728, Peaxi162Scf00248g00013, Peaxi162Scf00299g00014, Peaxi162Scf00166g01051, Peaxi162Scf00002g00146, Peaxi162Scf00128g00547, Peaxi162Scf00988g00321, Peaxi162Scf00944g00032, Peaxi162Scf00003g03626, Peaxi162Scf00073g01421, Peaxi162Scf01069g00214, Peaxi162Scf00254g00621, Peaxi162Scf00323g00925, Peaxi162Scf00218g00089, Peaxi162Scf00231g00029,
Peaxi162Scf00088g00076, Peaxi162Scf00016g03017, Peaxi162Scf00154g01150, Peaxi162Scf00904g00119, Peaxi162Scf00329g00716, Peaxi162Scf00362g01179, Peaxi162Scf00168g01737, Peaxi162Scf00347g00042, Peaxi162Scf00740g00543, Peaxi162Scf01528t00001, Peaxi162Scf00382g00126, Peaxi162Scf01890g00002, Peaxi162Scf00036g02019, Peaxi162Scf00673g00320, Peaxi162Scf00049g01111, Peaxi162Scf00013g00103, Peaxi162Scf00064g01521, Peaxi162Scf00433g00811, Peaxi162Scf00337g00010, Peaxi162Scf00213g01024, Peaxi162Scf01064g00238, Peaxi162Scf00457g00214, Peaxi162Scf00288g00815, Peaxi162Scf00328g00118, Peaxi162Scf00057g00224,
Peaxi162Scf00474g00525, Peaxi162Scf00118g00310, Peaxi162Scf00332g00328, Peaxi162Scf00558g00111, Peaxi162Scf00520g00215, Peaxi162Scf00166g00053, Peaxi162Scf00074g00735, Peaxi162Scf00139g00013, Peaxi162Scf00300g00064, Peaxi162Scf00245g00417, Peaxi162Scf00015g00459, Peaxi162Scf00037g01125, Peaxi162Scf00682g00113, Peaxi162Scf00051g01111, Peaxi162Scf00017g00193, Peaxi162Scf00879g00110, Peaxi162Scf00126g00001, Peaxi162Scf00452g00832, Peaxi162Scf00149g00063, Peaxi162Scf00548g00537, Peaxi162Scf00193g00511, Peaxi162Scf00001g04911, Peaxi162Scf00235g00518, Peaxi162Scf00047g01029, Peaxi162Scf00121g00024,
Peaxi162Scf00074g00131, Peaxi162Scf00026g01511, Peaxi162Scf00014g00029, Peaxi162Scf00802g00030, Peaxi162Scf01075g00018, Peaxi162Scf00390g00135, Peaxi162Scf00406g00019, Peaxi162Scf01002g00117, Peaxi162Scf00010g00153, Peaxi162Scf00505g00053, Peaxi162Scf00106g01216, Peaxi162Scf00483g00211, Peaxi162Scf00084g00923, Peaxi162Scf00226g00320, Peaxi162Scf00521g00613, Peaxi162Scf00011g00092, Peaxi162Scf00304g01360, Peaxi162Scf00038g01316, Peaxi162Scf00469g00073, Peaxi162Scf00241g00029, Peaxi162Scf00493g00217, Peaxi162Scf00254g00711, Peaxi162Scf00131g00064, Peaxi162Scf00267g00139, Peaxi162Scf00073g01611,
Peaxi162Scf00057g00229, Peaxi162Scf00392g00027, Peaxi162Scf01018t00001, Peaxi162Scf00021g02414, Peaxi162Scf00973g00319, Peaxi162Scf00459g00128, Peaxi162Scf00692g00522, Peaxi162Scf00177g00226, Peaxi162Scf01164g00006, Peaxi162Scf00036g00419, Peaxi162Scf00184g00003, Peaxi162Scf00599g00035, Peaxi162Scf00199g00517, Peaxi162Scf00102g00018, Peaxi162Scf00665g00139, Peaxi162Scf00548g00226, Peaxi162Scf00337g00624, Peaxi162Scf00515g00516, Peaxi162Scf00046g00229, Peaxi162Scf00166g01052, Peaxi162Scf00646g00320, Peaxi162Scf00047g00922, Peaxi162Scf00006g04222, Peaxi162Scf00025g00019, Peaxi162Scf00323g00052,
Peaxi162Scf00110g00082, Peaxi162Scf00618g00632, Peaxi162Scf00037g00716, Peaxi162Scf00753g00219, Peaxi162Scf00007g00179, Peaxi162Scf00684g00123, Peaxi162Scf01261g00138, Peaxi162Scf00218g01011, Peaxi162Scf00324g00719, Peaxi162Scf00326g00321, Peaxi162Scf00652g00418, Peaxi162Scf00304g01224, Peaxi162Scf00000g00783, Peaxi162Scf00718g00051, Peaxi162Scf00422g00914, Peaxi162Scf00555g00055, Peaxi162Scf01184g00143, Peaxi162Scf00448t00011, Peaxi162Scf00069g00185, Peaxi162Scf00170g00624, Peaxi162Scf00541g00017, Peaxi162Scf00912g00019, Peaxi162Scf00324g00083, Peaxi162Scf00192g00012, Peaxi162Scf00006g00522,
Peaxi162Scf00594g00311, Peaxi162Scf00231t00001, Peaxi162Scf00928g00147, Peaxi162Scf01896g00003, Peaxi162Scf00003g05396, Peaxi162Scf00038g00320, Peaxi162Scf00897g00017, Peaxi162Scf01310g00113, Peaxi162Scf00067g01924, Peaxi162Scf00349g00111, Peaxi162Scf00473g00212, Peaxi162Scf00048g00207, Peaxi162Scf01560g00006, Peaxi162Scf00207g01345, Peaxi162Scf00008g00612, Peaxi162Scf00437g00065, Peaxi162Scf00498g00065, Peaxi162Scf00188g01225, Peaxi162Scf00209g00086, Peaxi162Scf00524g00618, Peaxi162Scf00285g00442, Peaxi162Scf00062g00056, Peaxi162Scf00305g00129, Peaxi162Scf00059g01919, Peaxi162Scf00345g00810,
Peaxi162Scf00401g00529, Peaxi162Scf00500g00310, Peaxi162Scf00417g00411, Peaxi162Scf00546g00005, Peaxi162Scf00434g00013, Peaxi162Scf00538g00015, Peaxi162Scf00460g00075, Peaxi162Scf00309g00036, Peaxi162Scf00288g00109, Peaxi162Scf00047g01545, Peaxi162Scf00555g00035, Peaxi162Scf00899g00039, Peaxi162Scf00176g00155, Peaxi162Scf00083g00420, Peaxi162Scf00016t00291, Peaxi162Scf00773g00011, Peaxi162Scf00105g01423, Peaxi162Scf00111g00531, Peaxi162Scf00073g00233, Peaxi162Scf01178g00112, Peaxi162Scf00258g00023, Peaxi162Scf00002g00216, Peaxi162Scf00083g00033, Peaxi162Scf00689g00333, Peaxi162Scf00207g01425,
Peaxi162Scf00002g05210, Peaxi162Scf01051g00019, Peaxi162Scf00745g00852, Peaxi162Scf00716g00029, Peaxi162Scf01662g00005, Peaxi162Scf00069g00117, Peaxi162Scf00203g00029, Peaxi162Scf00210g00107, Peaxi162Scf00078g00515, Peaxi162Scf00082g00006, Peaxi162Scf00520g00117, Peaxi162Scf00536g00711, Peaxi162Scf00066g00717, Peaxi162Scf00569g00032, Peaxi162Scf00484g00214, Peaxi162Scf00372g00041, Peaxi162Scf00074g00316, Peaxi162Scf00880g00322, Peaxi162Scf00380g00098, Peaxi162Scf00076g00717, Peaxi162Scf00003g00219, Peaxi162Scf00982g00017, Peaxi162Scf00252g00119, Peaxi162Scf00102g00111, Peaxi162Scf00128g01523,
Peaxi162Scf00071g00832, Peaxi162Scf00204g00622, Peaxi162Scf03779g00021, Peaxi162Scf00224g00513, Peaxi162Scf00575g00313, Peaxi162Scf00446g00611, Peaxi162Scf00018g00154
